Pathway: Monobactam biosynthesis - Flavobacterium soyae
KEGG pathway fsf00261
Organism: Flavobacterium soyae (Prokaryotes > Bacteria > Bacteroidota > Flavobacterium)
Genes are placed on KEGG's reference pathway by orthology. The organism may not use every step.
Only part of this genome's gene assignments is listed here.
Class: Metabolism > Biosynthesis of other secondary metabolites

Reactions:
- Sulfate => Adenylyl sulfate. ATP + Sulfate <=> Diphosphate + Adenylyl sulfate (R00529, EC 2.7.7.4). Catalysed by sulfate adenylyltransferase subunit 2: cysD (AABD74_07300).
- Pyruvate + L-Aspartate 4-semialdehyde => (2S,4S)-4-Hydroxy-2,3,4,5-tetrahydrodipicolinate. L-Aspartate 4-semialdehyde + Pyruvate <=> (2S,4S)-4-Hydroxy-2,3,4,5-tetrahydrodipicolinate + H2O (R10147, EC 4.3.3.7). Catalysed by 4-hydroxy-tetrahydrodipicolinate synthase: dapA (AABD74_13685).
